Gemmobacter-aquarius (paromita98/RECONSTRUCTION-OF-GENOME-SCALE-METABOLIC-MODEL): folate transformations II
Organism: Paragemmobacter aquarius
16 reactions and 5 genes.

reaction | equation | compartment | EC | gene rule | PMID
5-Methyltetrahydrofolate:L-homocysteine S-methyltransferase | Homocysteine + 5-Methyltetrahydrofolate -> L-Methionine + Tetrahydrofolate | cytosol | 2.1.1.13 | - | -
5,6,7,8-Tetrahydrofolate:NAD+ oxidoreductase | NAD + Tetrahydrofolate <-> H+ + NADH + Dihydrofolate | cytosol | 1.5.1.3, 1.5.1.4 | - | -
5,6,7,8-Tetrahydrofolate:NADP+ oxidoreductase | NADP + Tetrahydrofolate <-> H+ + NADPH + Dihydrofolate | cytosol | 1.5.1.3, 1.5.1.4 | - | -
Dihydrofolate:NAD+ oxidoreductase | NAD + Dihydrofolate <-> H+ + NADH + Folate | cytosol | 1.5.1.3, 1.5.1.4 | - | -
Dihydrofolate:NADP+ oxidoreductase | H+ + NADPH + Folate -> NADP + Dihydrofolate | cytosol | 1.5.1.3, 1.5.1.4 | - | -
5,6,7,8-tetrahydrofolate:NADP+ oxidoreductase | 2 H+ + 2 NADPH + Folate -> 2 NADP + Tetrahydrofolate | cytosol | 1.5.1.3, 1.5.1.4 | - | -
Formate:tetrahydrofolate ligase (ADP-forming) | ATP + Formate + Tetrahydrofolate -> Phosphate + ADP + 10-Formyltetrahydrofolate | cytosol | 6.3.4.3 | NZ_CP028918_1_681757_683418 | -
5,10-Methenyltetrahydrofolate 5-hydrolase(decyclizing) | H2O + 5-10-Methenyltetrahydrofolate <-> H+ + 10-Formyltetrahydrofolate | cytosol | 3.5.4.9 | NZ_CP028918_1_683826_684647 or NZ_CP028918_1_684721_685593 | -
5,10-Methylenetetrahydrofolate:glycine hydroxymethyltransferase | H2O + Glycine + 5-10-Methylenetetrahydrofolate <-> L-Serine + Tetrahydrofolate | cytosol | 2.1.2.1 | NZ_CP028918_1_2779116_2780372 | -
5,10-methylenetetrahydromethanopterin:glycine hydroxymethyltransferase | L-Serine + H4MPT -> H2O + Glycine + 5,10-Methylenetetrahydromethanopterin | cytosol | 2.1.2.1 | NZ_CP028918_1_2779116_2780372 | -
TMDSf | 5-10-Methylenetetrahydrofolate + dUMP + FMNH2 <-> H+ + FMN + Tetrahydrofolate + dTMP | cytosol | 2.1.1.45 | NZ_CP028918_1_767863_768639 | -
5,6,7,8-Tetrahydrofolate:NAD+ oxidoreductase | 2 H+ + 2 NADH + Folate -> 2 NAD + Tetrahydrofolate | cytosol | 1.5.1.3, 1.5.1.4 | - | -
5,10-methylenetetrahydrofolate:NADP+ oxidoreductase | NADP + 5-10-Methylenetetrahydrofolate <-> NADPH + 5-10-Methenyltetrahydrofolate | cytosol | 1.5.1.5 | NZ_CP028918_1_683826_684647 or NZ_CP028918_1_684721_685593 | -
5,10-Methylenetetrahydrofolate:dUMP C-methyltransferase | 5-10-Methylenetetrahydrofolate + dUMP -> Dihydrofolate + dTMP | cytosol | 2.1.1.45 | NZ_CP028918_1_767863_768639 | -
5-Formyltetrahydrofolate cyclo-ligase (ADP-forming) | ATP + 5-Formyltetrahydrofolate -> Phosphate + ADP + 5-10-Methenyltetrahydrofolate | cytosol | 6.3.3.2 | - | -
5-methyltetrahydropteroyltri-L-glutamate:L-selenohomocysteine Se-methyltransferase | 5-Methyltetrahydropteroyltri-L-glutamate + Selenohomocysteine <-> Tetrahydropteroyltri-L-glutamate + Selenomethionine | cytosol | 2.1.1.13 | - | -